Oxidative phosphorylation in Clavibacter phaseoli

Class: Energy metabolism. Proteins placed by automatic annotation (unreviewed entries).

Member: cytochrome-c oxidase (EC 7.1.1.9). Genes: ctaD (ITJ42_11850, A0A8I0V9Z8)
  4 Fe(II)-[cytochrome c] + O2 + 8 H(+)(in) = 4 Fe(III)-[cytochrome c] + 2 H2O + 4 H(+)(out) [RHEA:11436]
